A KEGG organism pathway
Organism: Paralcaligenes sp. KSB-10 (Prokaryotes > Bacteria > Betaproteobacteria > Paralcaligenes)
Genes are placed on KEGG's reference pathway by orthology. The organism may not use every step.

Reaction sequence 1 (genes listed for only part of it):
1. D-Erythrose 4-phosphate <=> 4-Phospho-D-erythronate. D-Erythrose 4-phosphate + NAD+ + H2O <=> 4-Phospho-D-erythronate + NADH + H+ (R01825, EC 1.2.1.72). Catalysed by D-erythrose 4-phosphate dehydrogenase: LSG25_02250.
2. 4-Phospho-D-erythronate <=> 2-Oxo-3-hydroxy-4-phosphobutanoate. Reaction R04210. No gene is listed for this step.
3. 2-Oxo-3-hydroxy-4-phosphobutanoate <=> O-Phospho-4-hydroxy-L-threonine. O-Phospho-4-hydroxy-L-threonine + 2-Oxoglutarate <=> 2-Oxo-3-hydroxy-4-phosphobutanoate + L-Glutamate (R05085, EC 2.6.1.52). Catalysed by phosphoserine aminotransferase: serC (LSG25_04585).
4. O-Phospho-4-hydroxy-L-threonine => 2-Amino-3-oxo-4-phosphonooxybutyrate. O-Phospho-4-hydroxy-L-threonine + NAD+ <=> 2-Amino-3-oxo-4-phosphonooxybutyrate + NADH + H+ (R05681, EC 1.1.1.262). Catalysed by 4-hydroxythreonine-4-phosphate dehydrogenase: pdxA (LSG25_08545), LSG25_14250.
5. 2-Amino-3-oxo-4-phosphonooxybutyrate => 3-Amino-2-oxopropyl phosphate. 2-Amino-3-oxo-4-phosphonooxybutyrate <=> 3-Amino-2-oxopropyl phosphate + CO2 (R07406, EC 1.1.1.262). Catalysed by 4-hydroxythreonine-4-phosphate dehydrogenase: pdxA, LSG25_14250.
6. 3-Amino-2-oxopropyl phosphate => Pyridoxine phosphate. 3-Amino-2-oxopropyl phosphate + 1-Deoxy-D-xylulose 5-phosphate <=> Pyridoxine phosphate + Orthophosphate + 2 H2O (R05838, EC 2.6.99.2). Catalysed by pyridoxine 5-phosphate synthase: LSG25_03135.
7. Pyridoxine phosphate => Pyridoxal phosphate. Pyridoxine phosphate + Oxygen <=> Hydrogen peroxide + Pyridoxal phosphate (R00278, EC 1.4.3.5). Catalysed by pyridoxamine 5'-phosphate oxidase: pdxH (LSG25_10535).

Further reactions:
  O-Phospho-4-hydroxy-L-threonine => 4-Hydroxy-L-threonine. O-Phospho-4-hydroxy-L-threonine + H2O <=> 4-Hydroxy-L-threonine + Orthophosphate (R05086, EC 4.2.3.1). Catalysed by threonine synthase: thrC (LSG25_08515).
  Pyridoxine <=> Pyridoxal. Pyridoxine + NADP+ <=> Pyridoxal + NADPH + H+ (R01708, EC 1.1.1.65). Catalysed by pyridoxine 4-dehydrogenase: LSG25_11610, LSG25_13695.
  Pyridoxine <=> Pyridoxal. Pyridoxine + Oxygen <=> Pyridoxal + Hydrogen peroxide (R01711, EC 1.4.3.5). Catalysed by pyridoxamine 5'-phosphate oxidase: pdxH.
  Pyridoxamine phosphate => Pyridoxal phosphate. Pyridoxamine phosphate + H2O + Oxygen <=> Pyridoxal phosphate + Ammonia + Hydrogen peroxide (R00277, EC 1.4.3.5). Catalysed by pyridoxamine 5'-phosphate oxidase: pdxH.
  Pyridoxamine <=> Pyridoxal. Pyridoxamine + H2O + Oxygen <=> Pyridoxal + Ammonia + Hydrogen peroxide (R01710, EC 1.4.3.5). Catalysed by pyridoxamine 5'-phosphate oxidase: pdxH.

Name of this pathway: Vitamin B6 metabolism - Paralcaligenes sp. KSB-10
KEGG pathway park00750
Class: Metabolism > Metabolism of cofactors and vitamins
